A KEGG organism pathway
Organism: Paraburkholderia sabiae (Prokaryotes > Bacteria > Betaproteobacteria > Paraburkholderia)
Genes are placed on KEGG's reference pathway by orthology. The organism may not use every step.

## Reactions
  trans,trans-Farnesyl diphosphate => Presqualene diphosphate. 2 trans,trans-Farnesyl diphosphate <=> Diphosphate + Presqualene diphosphate (R00702, EC 2.5.1.21). Catalysed by farnesyl-diphosphate farnesyltransferase: QEN71_09695.
  Presqualene diphosphate => Squalene. Presqualene diphosphate + NADPH + H+ <=> Diphosphate + Squalene + NADP+ (R02872, EC 2.5.1.21). Catalysed by farnesyl-diphosphate farnesyltransferase: QEN71_09695.

## Compounds on the reference map, across all species
Cholesterol; trans,trans-Farnesyl diphosphate; Squalene; (S)-2,3-Epoxysqualene; 7-Dehydrocholesterol; Lathosterol; Calcidiol; Calcitriol; Ergosterol; Lanosterol; beta-Sitosterol; Campesterol; Desmosterol; Cycloartenol; Obtusifoliol; Cycloeucalenol; Cholesterol ester; Presqualene diphosphate; 5alpha-Cholest-8-en-3beta-ol; Fecosterol; 4alpha-Methylzymosterol; 7-Dehydrodesmosterol; 14-Demethyllanosterol; 24,25-Dihydrolanosterol; Zymosterol; 5alpha-Cholesta-7,24-dien-3beta-ol; Ergosta-5,7,22,24(28)-tetraen-3beta-ol; Vitamin D2; Stigmasterol; Vitamin D3; Secalciferol; Brassicasterol; Isofucosterol; 24-Methylidenecycloartanol; 4,4-Dimethyl-5alpha-cholesta-8,14,24-trien-3beta-ol; 4alpha-Methyl-5alpha-ergosta-8,14,24(28)-trien-3beta-ol; 24-Methylenelophenol; 24-Ethylidenelophenol; 4alpha-Methylfecosterol; Episterol; 5-Dehydroepisterol; 24-Methylenecholesterol; Delta7-Avenasterol; 5-Dehydroavenasterol; 4alpha-Methylzymosterol-4-carboxylate; 3-Keto-4-methylzymosterol; 4,4-Dimethyl-5alpha-cholesta-8-en-3beta-ol; Calcitetrol; 24-epi-Campesterol; 4alpha-Carboxy-5alpha-cholesta-8,24-dien-3beta-ol; 3beta-Hydroxy-4beta,14alpha-dimethyl-9beta,19-cyclo-5alpha-ergost-24(24(1))-en-4alpha-carboxylate; 3beta-Hydroxyergosta-7,24(24(1))-dien-4alpha-carboxylate; 4alpha-Carboxy-stigmasta-7,24(24(1))-dien-3beta-ol; Cycloeucalenone; Episterone; Avenastenone; Zymosterone

The pathway described above: Steroid biosynthesis - Paraburkholderia sabiae
KEGG pathway psaa00100
Class: Metabolism > Lipid metabolism

## Related pathways
  Terpenoid backbone biosynthesis; Steroid degradation
